EMBL GEMs Roseovarius lutimaris DSM 28463: Threonine and Lysine Metabolism
Organism: Roseovarius lutimaris DSM 28463
12 reactions and 16 genes.
The model file names no subsystems; reactions are grouped by the subsystem or pathway that their identifiers have in BiGG, VMH, KEGG or MetaCyc, so a group may be only a fragment of its pathway.

1. Aspartate kinase, EC 2.7.2.4
   L-Aspartate + ATP <-> 4-Phospho-L-aspartate + ADP  (cytosol)
   Genes: WP_092835826.1 or WP_092837189.1

2. Aspartate-semialdehyde dehydrogenase, EC 1.2.1.11
   L-Aspartate 4-semialdehyde + NADP+ + Phosphate <-> 4-Phospho-L-aspartate + H+ + NADPH  (cytosol)
   Genes: WP_092835379.1 or WP_092842392.1

3. L-allo-threonine dehydrogenase, EC 1.1.1.381
   L-Allo-threonine + NADP+ <-> L-2-Amino-3-oxobutanoate + H+ + NADPH  (cytosol)

4. Homoserine dehydrogenase (NADPH), EC 1.1.1.3
   L-Homoserine + NADP+ <-> L-Aspartate 4-semialdehyde + H+ + NADPH  (cytosol)
   Genes: WP_092834232.1

5. Dihydrodipicolinate synthase
   L-Aspartate 4-semialdehyde + Pyruvate -> 2,3-Dihydrodipicolinate + H+ + 2 H2O  (cytosol)
   Genes: WP_092833211.1 or WP_092835165.1

6. Dihydrodipicolinate reductase (NADPH), EC 1.3.1.26
   2,3-Dihydrodipicolinate + H+ + NADPH -> NADP+ + 2,3,4,5-Tetrahydrodipicolinate  (cytosol)
   Genes: WP_092841613.1

7. Tetrahydrodipicolinate succinylase, EC 2.3.1.117
   H2O + Succinyl-CoA + 2,3,4,5-Tetrahydrodipicolinate -> CoA + N-Succinyl-2-L-amino-6-oxoheptanedioate  (cytosol)
   Genes: WP_092841639.1

8. Succinyldiaminopimelate transaminase, EC 2.6.1.17
   2-Oxoglutarate + N-Succinyl-LL-2,6-diaminoheptanedioate <-> L-Glutamate + N-Succinyl-2-L-amino-6-oxoheptanedioate  (cytosol)
   Genes: WP_092833234.1 or WP_092842082.1

9. Succinyl-diaminopimelate desuccinylase, EC 3.5.1.18
   H2O + N-Succinyl-LL-2,6-diaminoheptanedioate -> LL-2,6-Diaminoheptanedioate + Succinate  (cytosol)
   Genes: WP_092841641.1 or WP_092842124.1

10. Diaminopimelate epimerase, EC 5.1.1.7
   LL-2,6-Diaminoheptanedioate <-> Meso-2,6-Diaminoheptanedioate  (cytosol)
   Genes: WP_092840722.1

11. Diaminopimelate decarboxylase, EC 4.1.1.20
   Meso-2,6-Diaminoheptanedioate + H+ -> CO2 + L-Lysine  (cytosol)
   Genes: WP_092841853.1

12. Threonine synthase, EC 4.2.3.1
   H2O + O-Phospho-L-homoserine -> Phosphate + L-Threonine  (cytosol)
   Genes: WP_092837551.1